MapMan bin: Vesicle trafficking > ER export trafficking > Coat protein II (COPII) coatomer machinery > coat protein complex > Sec23/24 cargo adaptor subcomplex > component Sec24
Species: Aegilops tauschii
Database: MapMan bin assignment (PLAZA 5.0)
Identifier: 22.1.1.1.3.2
Parent bin: Vesicle trafficking > ER export trafficking > Coat protein II (COPII) coatomer machinery > coat protein complex > Sec23/24 cargo adaptor subcomplex

Genes assigned to this bin (3):
- AET2Gv20025000
- AET4Gv20223900
- AET5Gv20295000
